# ONIVA07G06830 targets (part 6 of 6)

Organism: Oryza nivara
Source: PlantRegMap
Method: promoter scan with the factor's binding motif, no further support

Genes with the motif in their promoter, continued:
ONIVA01G28360, ONIVA03G01260, ONIVA05G10520, ONIVA02G24780, ONIVA03G16980, ONIVA08G06160, ONIVA03G30540, ONIVA01G06790, ONIVA02G38340, ONIVA03G30440, ONIVA04G04580, ONIVA03G03510, ONIVA02G05760, ONIVA04G27500, ONIVA07G01000, ONIVA11G05410, EPlONIG00000001931, ONIVA12G03940, ONIVA02G05510, ONIVA05G15680, ONIVA03G36460, ONIVA01G49160, ONIVA09G05900, ONIVA04G05160, ONIVA02G21570,
ONIVA07G03640, ONIVA04G16880, ONIVA02G06920, ONIVA11G11540, ONIVA01G51770, ONIVA06G23000, ONIVA05G14060, ONIVA10G12760, ONIVA02G14480, ONIVA12G06340, ONIVA08G11400, EPlONIG00000000003, ONIVA02G29940, ONIVA09G17740, ONIVA07G24700, ONIVA03G09410, ONIVA02G29590, ONIVA02G38690, ONIVA05G08670, ONIVA02G31060, EPlONIG00000001919, ONIVA03G24360, ONIVA08G07350, ONIVA10G05560, ONIVA04G21410,
ONIVA05G16030, ONIVA01G25560, ONIVA05G27280, ONIVA02G22140, ONIVA06G00890, ONIVA01G38640, ONIVA01G00500, ONIVA02G24560, ONIVA06G24070, ONIVA03G39220, ONIVA02G40130, ONIVA10G21820, ONIVA06G07510, ONIVA01G22320, ONIVA01G17660, ONIVA01G30360, ONIVA11G15220, ONIVA01G30700, ONIVA02G19260, ONIVA06G27710, ONIVA09G16340, ONIVA02G34300, ONIVA03G28490, ONIVA10G07720, ONIVA02G10930,
ONIVA06G02010, ONIVA06G15570, ONIVA07G17120, ONIVA06G05450, ONIVA08G00720, ONIVA05G06360, ONIVA01G34850, ONIVA04G05300, ONIVA06G15840, ONIVA06G23990, ONIVA08G08470, ONIVA04G15050, ONIVA10G08960, ONIVA01G38830, EPlONIG00000000758, ONIVA10G00270, ONIVA03G08250, ONIVA03G14870, ONIVA03G09130, ONIVA08G08600, ONIVA08G12160, ONIVA03G34980, ONIVA03G17240, ONIVA07G14060, ONIVA01G12960,
ONIVA04G17010, ONIVA01G32560, ONIVA10G19350, ONIVA09G01660, ONIVA07G10090, ONIVA01G23090, ONIVA04G04360, ONIVA02G01370, ONIVA01G22430, ONIVA07G13690, ONIVA06G30250, ONIVA04G02100, ONIVA11G18080, ONIVA08G26720, ONIVA01G09810, ONIVA05G05820, ONIVA07G05660, ONIVA06G29870, ONIVA11G04710, ONIVA07G00240, ONIVA04G16010, ONIVA10G13370, ONIVA03G39710, ONIVA01G07970, ONIVA01G22290,
ONIVA02G36100, ONIVA12G04140, ONIVA04G16450, ONIVA08G18200, ONIVA06G22420, ONIVA09G07620, ONIVA06G10550, ONIVA04G08560, ONIVA10G18490, ONIVA10G05350, ONIVA07G04880, ONIVA03G01170, ONIVA06G29720, ONIVA01G41230, ONIVA12G17230, ONIVA06G31140, ONIVA10G08050, ONIVA01G12940, ONIVA01G14500, ONIVA12G00480, ONIVA05G00860, ONIVA07G25490, ONIVA05G28600, ONIVA04G09790, ONIVA01G23480,
ONIVA04G29650, ONIVA06G07460, ONIVA02G36490, ONIVA03G08440, ONIVA02G09840, EPlONIG00000001757, ONIVA02G16830, EPlONIG00000000005, ONIVA05G08910, ONIVA08G03380, ONIVA02G27970, ONIVA06G25050, ONIVA05G04900, ONIVA02G24070, ONIVA09G00210, ONIVA01G32530, ONIVA05G16070, ONIVA05G21170, EPlONIG00000000919, ONIVA03G06190, ONIVA12G04440, ONIVA03G27580, ONIVA07G16460, ONIVA01G41510, ONIVA02G05860,
ONIVA03G11930, ONIVA05G03410, ONIVA01G12140, ONIVA03G19820, ONIVA02G31720, EPlONIG00000001916, ONIVA04G02270, ONIVA04G18940, ONIVA07G03240, ONIVA08G18090, ONIVA01G25010, ONIVA07G25480, ONIVA07G12860, ONIVA06G26220, ONIVA03G22060, ONIVA01G46330, ONIVA01G15210, EPlONIG00000001352, ONIVA03G23050, ONIVA10G19400, ONIVA01G41370, ONIVA12G16860, ONIVA01G14480, ONIVA12G18720, ONIVA08G21360,
ONIVA10G19200, ONIVA05G22010, ONIVA07G05390, ONIVA11G11610, ONIVA06G05510, ONIVA11G03340, ONIVA05G25470, ONIVA01G06270, ONIVA02G07480, ONIVA03G21180, ONIVA11G01550, ONIVA03G42140, ONIVA10G21840, ONIVA01G43060, ONIVA05G06860, EPlONIG00000001821, ONIVA05G28970, ONIVA01G44880, ONIVA02G41390, ONIVA03G15190, ONIVA07G01750, ONIVA05G05260, ONIVA02G01000, ONIVA01G35450, ONIVA03G39010,
ONIVA09G14660, ONIVA08G00630, ONIVA07G22890, ONIVA12G02630, ONIVA01G11600, ONIVA11G01810, ONIVA07G02820, ONIVA01G27200, ONIVA11G19160, EPlONIG00000000839, ONIVA06G27760, ONIVA02G06760, ONIVA02G33210, ONIVA10G21540, ONIVA04G09590, ONIVA01G37090, ONIVA05G18140, ONIVA06G19520, ONIVA05G23070, ONIVA06G18360, ONIVA02G15620, ONIVA11G18720, ONIVA11G02370, ONIVA05G15300, ONIVA03G33740,
ONIVA06G14020, ONIVA06G27380, ONIVA04G24240, ONIVA05G29830, ONIVA02G26610, ONIVA01G24300, ONIVA05G08650, ONIVA06G16990, ONIVA04G24860, EPlONIG00000000594, EPlONIG00000001753, ONIVA07G06800, ONIVA09G18060, ONIVA01G03270, ONIVA04G24370, ONIVA09G13680, ONIVA11G06190, ONIVA11G17440, EPlONIG00000001534, ONIVA08G05040, ONIVA03G28530, ONIVA05G04290, ONIVA02G08850, ONIVA07G15930, ONIVA12G02860,
ONIVA11G08190, ONIVA01G51540, ONIVA12G10970, ONIVA05G14730, ONIVA10G08380, ONIVA01G22360, ONIVA07G11210, ONIVA08G00900, ONIVA12G10460, EPlONIG00000001728, ONIVA08G03690, ONIVA05G24890, ONIVA02G08580, ONIVA02G12910, ONIVA11G12920, ONIVA03G13550, ONIVA05G25850, ONIVA03G35460, ONIVA10G16370, ONIVA01G20360, ONIVA05G01950, ONIVA11G04320, ONIVA01G21720, ONIVA07G26880, ONIVA05G23220,
ONIVA04G13900, ONIVA05G12410, ONIVA03G27210, ONIVA03G30710, ONIVA03G01360, ONIVA07G20170, ONIVA05G26930, ONIVA12G06660, ONIVA06G00170, ONIVA09G07890, ONIVA05G14290, ONIVA02G07700, ONIVA03G30310, EPlONIG00000001727, ONIVA03G10150, ONIVA07G12730, ONIVA11G05980, ONIVA03G29970, ONIVA10G02640, ONIVA01G28980, ONIVA01G02300, ONIVA03G27730, ONIVA04G28950, ONIVA03G25730, ONIVA04G01840,
ONIVA10G12170, ONIVA05G02020, ONIVA05G02250, ONIVA06G09210, ONIVA04G25030, ONIVA05G10890, ONIVA06G22190, ONIVA01G14210, ONIVA04G24010, ONIVA03G01540, ONIVA01G27690, ONIVA09G19920, ONIVA08G15490, ONIVA03G03900, ONIVA11G10730, ONIVA05G00330, ONIVA01G02360, ONIVA03G36070, ONIVA08G19980, ONIVA10G16340, ONIVA01G12890, ONIVA08G26550, ONIVA03G19740, ONIVA08G03040, ONIVA04G29480,
ONIVA10G12940, EPlONIG00000001412, ONIVA06G06980, ONIVA03G03400, ONIVA09G03110, ONIVA06G30550, ONIVA09G02770, ONIVA03G25660, ONIVA05G22110, ONIVA01G24820, ONIVA07G19890, ONIVA05G25840, ONIVA06G21560, ONIVA09G18270, ONIVA09G01020, ONIVA01G03520, ONIVA10G10860, ONIVA09G16670, ONIVA04G11880, ONIVA08G18770, ONIVA12G09690, ONIVA02G25990, ONIVA05G13620, ONIVA08G19480, ONIVA03G05400,
ONIVA08G21650, ONIVA06G19030, ONIVA02G13240, ONIVA05G29140, ONIVA09G05580, EPlONIG00000001903, ONIVA12G18710, ONIVA01G19700, ONIVA06G31030, ONIVA02G06650, EPlONIG00000000722, ONIVA05G07960, ONIVA09G05970, ONIVA05G14450, ONIVA01G16920, ONIVA12G05280, ONIVA12G04880, ONIVA04G15760, ONIVA09G07360, ONIVA10G09540, ONIVA01G41950, ONIVA08G25650, ONIVA09G11370, ONIVA11G09400, ONIVA02G08680,
ONIVA05G13840, ONIVA02G26710, ONIVA09G02810, ONIVA03G01990, ONIVA09G20370, ONIVA08G09330, ONIVA02G02480, ONIVA05G17620, ONIVA04G18370, ONIVA06G27580, ONIVA03G13050, ONIVA01G38420, ONIVA08G06340, ONIVA10G00420, ONIVA07G13520, ONIVA01G19410, ONIVA10G17050, ONIVA01G31010, ONIVA03G42980, ONIVA05G14000, ONIVA11G20970, ONIVA05G13810, ONIVA11G15080, ONIVA03G33650, ONIVA08G21330,
ONIVA01G00690, ONIVA01G43800, ONIVA01G44460, ONIVA04G25000, ONIVA04G28210, ONIVA02G00020, ONIVA03G25160, ONIVA03G28170, ONIVA10G11450, ONIVA09G05300, ONIVA02G21710, ONIVA12G13960, ONIVA01G45810, ONIVA12G18570, ONIVA11G14770, ONIVA10G20490, ONIVA07G13410, ONIVA09G10520, ONIVA07G23410, ONIVA12G03250, ONIVA05G17410, ONIVA09G04210, ONIVA03G40780, ONIVA01G34970, ONIVA03G19300,
ONIVA04G02610, ONIVA07G23250, EPlONIG00000001260, ONIVA01G29080, EPlONIG00000001172, ONIVA04G17610, ONIVA07G12940, EPlONIG00000001067, ONIVA02G37230, ONIVA08G11500, ONIVA01G05890, ONIVA04G04840, ONIVA07G14990, ONIVA01G38280, ONIVA12G16270, ONIVA06G28580, ONIVA03G06490, ONIVA10G03070, ONIVA05G28890, ONIVA02G36550, ONIVA08G19450, ONIVA01G01210, ONIVA06G21210, ONIVA06G08450, ONIVA01G21480,
ONIVA01G35220, ONIVA12G09930, ONIVA01G21170, ONIVA01G42210, ONIVA05G06350, ONIVA04G18210, ONIVA03G24110, ONIVA01G29090, ONIVA11G03330, ONIVA02G18560, ONIVA01G09950, ONIVA01G16020, ONIVA12G10990, ONIVA09G20160, ONIVA04G03480, ONIVA09G03200, ONIVA05G00260, ONIVA01G31880, ONIVA12G13910, ONIVA01G30670, ONIVA03G01490, ONIVA03G28560, ONIVA08G23770, ONIVA08G04770, ONIVA04G10630,
ONIVA01G43050, ONIVA06G05280, ONIVA03G09360, ONIVA03G06780, ONIVA02G07410, ONIVA11G23150, ONIVA06G05410, ONIVA06G00110, ONIVA02G17650, ONIVA10G18930, ONIVA09G05500, ONIVA01G29680, EPlONIG00000000828, ONIVA08G23880, ONIVA11G13180, ONIVA02G01850, ONIVA06G11500, ONIVA05G22200, ONIVA05G10170, ONIVA07G21400, EPlONIG00000001410, ONIVA06G25510, ONIVA03G03390, ONIVA02G13560, ONIVA07G24170,
ONIVA03G39060, ONIVA03G33870, ONIVA01G39320, ONIVA01G30980, ONIVA11G10600, ONIVA10G04950, ONIVA02G13180, ONIVA07G20700, ONIVA11G04080, ONIVA10G03760, ONIVA05G28520, ONIVA05G16260, ONIVA03G19680, ONIVA07G09010, ONIVA01G28390, ONIVA04G04670, ONIVA02G12840, ONIVA11G21470, ONIVA07G13750, ONIVA11G00420, ONIVA08G15810, ONIVA07G12690, ONIVA08G00330, ONIVA01G47030, ONIVA10G04110,
ONIVA05G13570, ONIVA06G15300, ONIVA08G04700, ONIVA10G08790, ONIVA06G06960, ONIVA04G06310, ONIVA12G01820, ONIVA08G03180, ONIVA01G11890, ONIVA03G11130, ONIVA01G13350, ONIVA05G07330, ONIVA10G17490, ONIVA02G31440, ONIVA05G08660, ONIVA11G12040, ONIVA06G23170, ONIVA05G08450, ONIVA02G38840, ONIVA05G15430, ONIVA01G15420, EPlONIG00000001671, ONIVA10G17090, ONIVA07G24580, ONIVA09G02140,
ONIVA06G19280, ONIVA06G13510, ONIVA07G10610, ONIVA12G14210, ONIVA03G34020, ONIVA01G04830, ONIVA08G23790, ONIVA04G09930, ONIVA05G10840, ONIVA02G19920, ONIVA06G01970, ONIVA10G01300, ONIVA07G08120, EPlONIG00000000443, ONIVA02G13710, ONIVA08G05630, ONIVA11G17300, ONIVA02G22590, ONIVA01G44650, ONIVA03G35800, ONIVA02G28770, ONIVA09G06840, ONIVA04G08280, ONIVA12G17010, ONIVA05G00830,
ONIVA04G00260, ONIVA06G15990, ONIVA09G17790, ONIVA11G17470, ONIVA01G21510, ONIVA09G14890, ONIVA05G20740, ONIVA10G10570, ONIVA12G12440, ONIVA01G19120, ONIVA08G00750, ONIVA12G16200, ONIVA11G01120, ONIVA06G26930, ONIVA03G03770, ONIVA01G34940, ONIVA02G25460, ONIVA06G04260, ONIVA09G11010, ONIVA11G18640, ONIVA06G11530, ONIVA05G15390, ONIVA12G16530, ONIVA08G18310, ONIVA12G07350,
ONIVA12G17340, EPlONIG00000001697, ONIVA10G02560, ONIVA02G37840, ONIVA11G03230, ONIVA01G18090, ONIVA02G37570, ONIVA06G21160, ONIVA08G10810, ONIVA09G02530, ONIVA03G18700, ONIVA02G33820, ONIVA11G10580, ONIVA09G00580, ONIVA08G25140, ONIVA02G00440, ONIVA09G09350, ONIVA02G05290, ONIVA03G27820, ONIVA02G14250, ONIVA01G23880, ONIVA11G21680, ONIVA03G19930, ONIVA12G10930, ONIVA10G04320,
ONIVA06G03810, ONIVA10G14880, ONIVA09G02220, ONIVA07G10070, ONIVA07G01950, ONIVA06G26130, ONIVA03G28770, ONIVA01G14620, ONIVA08G18950, ONIVA04G11050, ONIVA01G12580, ONIVA09G14920, ONIVA01G49070, ONIVA08G08710, ONIVA01G12050, ONIVA06G15770, ONIVA08G14260, EPlONIG00000000129, ONIVA11G03710, ONIVA11G05360, ONIVA09G09210, ONIVA06G25570, ONIVA05G16040, ONIVA05G08740, ONIVA04G17470,
ONIVA12G06840, ONIVA07G06830, ONIVA11G11530, ONIVA02G19330, ONIVA11G18270, ONIVA03G12690, ONIVA09G20520, ONIVA03G22230, ONIVA02G20130, ONIVA11G01750, ONIVA01G47350, ONIVA10G06160, EPlONIG00000001349, ONIVA07G18170, ONIVA01G09080, ONIVA09G04180, ONIVA06G23660, ONIVA11G02900, ONIVA03G07540, ONIVA08G02830, ONIVA02G17400, ONIVA04G11990, ONIVA12G15580, ONIVA08G03470, ONIVA05G22160,
ONIVA09G06200, ONIVA04G25280, ONIVA01G42330, ONIVA04G13860, ONIVA07G26930, ONIVA01G22850, ONIVA10G11620, ONIVA03G07640, ONIVA09G09470, ONIVA07G04900, ONIVA12G17020, ONIVA03G38040, ONIVA04G13310, ONIVA05G04410, ONIVA06G27140, ONIVA01G30830, ONIVA02G16180, ONIVA08G26470, ONIVA08G14930, ONIVA06G04750, ONIVA08G10990, ONIVA08G03840, ONIVA06G31360, ONIVA11G18390, ONIVA02G19710,
ONIVA12G16780, ONIVA05G06390, ONIVA08G00500, ONIVA03G19360, ONIVA01G39490, ONIVA01G42590, ONIVA07G15460, ONIVA02G27500, ONIVA04G27850, ONIVA09G17870, ONIVA11G02470, ONIVA07G12050, ONIVA04G22630, ONIVA05G26750, ONIVA02G13720, ONIVA01G29670, ONIVA03G42250, ONIVA02G33970, ONIVA02G22250, ONIVA10G12200, ONIVA06G11970, EPlONIG00000000751, ONIVA10G00020, ONIVA03G03870, ONIVA11G18310,
ONIVA09G06580, EPlONIG00000000419, ONIVA08G12190, EPlONIG00000001754, ONIVA05G13460, ONIVA07G01320, ONIVA06G03290, EPlONIG00000001043, ONIVA06G24780, ONIVA01G49110, EPlONIG00000000877, ONIVA07G02560, ONIVA12G18780, ONIVA11G03480, ONIVA06G30410, ONIVA04G01540, ONIVA07G25160, ONIVA09G10260, ONIVA10G09270, EPlONIG00000001163, ONIVA03G10230, ONIVA05G29470, ONIVA06G28840, ONIVA05G24960, ONIVA09G05950,
ONIVA08G08090, ONIVA05G20830, ONIVA10G03720, ONIVA04G16560, ONIVA01G00030, ONIVA02G04190, ONIVA11G12320, ONIVA08G05790, ONIVA04G15160, ONIVA07G05250, ONIVA11G15040, ONIVA01G27120, ONIVA05G11170, ONIVA12G03830, ONIVA09G18290, ONIVA01G16410, ONIVA03G18680, ONIVA04G20660, ONIVA09G09430, ONIVA01G18620, ONIVA09G11780, ONIVA11G20750, ONIVA03G39200, ONIVA03G05410, ONIVA03G41750,
ONIVA04G02630, ONIVA03G29460, ONIVA05G06240, ONIVA09G19860, ONIVA03G39770, ONIVA10G06430, ONIVA04G22300, ONIVA08G22650, ONIVA03G29590, ONIVA05G25670, ONIVA01G36310, ONIVA09G17240, ONIVA06G21380, ONIVA10G01080, ONIVA01G20330, ONIVA03G20190, ONIVA05G07480, ONIVA01G03020, ONIVA08G07390, ONIVA03G00190, ONIVA03G33420, ONIVA11G04830, ONIVA10G05550, ONIVA10G09150, ONIVA08G02730,
ONIVA05G15890, ONIVA09G16710, ONIVA01G30780, ONIVA03G00350, ONIVA05G24070, ONIVA09G05080, ONIVA09G17720, ONIVA04G02470, ONIVA02G21840, ONIVA04G24980, ONIVA05G10050, ONIVA05G21430, ONIVA06G00380, ONIVA02G06670, ONIVA09G17390, ONIVA04G18040, ONIVA12G14570, ONIVA02G31930, ONIVA11G07980, ONIVA01G03350, ONIVA02G40710, EPlONIG00000000477, ONIVA08G20850, ONIVA06G11670, ONIVA03G38470,
ONIVA01G41200, EPlONIG00000000463, ONIVA02G07920, ONIVA05G29980, ONIVA08G25850, ONIVA11G08970, ONIVA10G08330, ONIVA01G22300, ONIVA05G02800, EPlONIG00000001648, ONIVA08G02810, ONIVA07G20310, ONIVA08G04830, ONIVA02G23000, ONIVA06G03070, ONIVA10G10750, ONIVA10G08480, ONIVA12G03060, ONIVA08G03360, ONIVA02G05150, ONIVA01G25550, ONIVA01G38790, ONIVA03G25550, ONIVA03G13850, ONIVA11G12990,
ONIVA10G19130, EPlONIG00000001637, ONIVA08G22790, ONIVA08G25600, ONIVA11G19220, ONIVA07G06530, ONIVA05G02690, ONIVA09G10140, ONIVA04G12110, ONIVA09G12160, ONIVA05G28840, ONIVA10G14450, ONIVA05G04640, ONIVA10G00850, ONIVA12G08880, ONIVA07G23010, ONIVA04G04920, ONIVA05G15990, ONIVA12G13460, ONIVA03G21680, ONIVA08G18530, ONIVA02G14180, ONIVA08G10930, ONIVA03G30410, ONIVA12G04980,
ONIVA07G05960, ONIVA01G31730, ONIVA08G26580, ONIVA05G28090, ONIVA09G04710, ONIVA10G10610, ONIVA06G04230, ONIVA03G41720, ONIVA09G12880, ONIVA01G37030, ONIVA11G03770, ONIVA08G26050, ONIVA08G00350, ONIVA06G21470, ONIVA01G12330, ONIVA02G20410, ONIVA01G07190, ONIVA03G08930, ONIVA02G05960, ONIVA01G30380, ONIVA08G04360, ONIVA03G21690, ONIVA08G23580, ONIVA07G11700, ONIVA01G29850,
ONIVA08G05360, EPlONIG00000000678, ONIVA03G34150, ONIVA07G03860, ONIVA06G00320, ONIVA05G28790, EPlONIG00000001677, ONIVA04G15660, ONIVA10G09400, ONIVA07G03830, ONIVA02G11480, ONIVA08G25120, ONIVA01G17180, ONIVA02G14630, ONIVA01G18880, ONIVA07G09850, ONIVA10G00660, ONIVA11G19080, ONIVA03G30760, ONIVA05G08880, ONIVA09G19540, EPlONIG00000000265, ONIVA10G09790, ONIVA06G19560, ONIVA01G07670,
ONIVA11G05530, ONIVA08G26860, ONIVA02G36230, ONIVA08G03060, EPlONIG00000000843, ONIVA05G27580, ONIVA11G14930, ONIVA01G20750, ONIVA02G21440, ONIVA03G01730, ONIVA03G38110, ONIVA04G03260, ONIVA06G30010, ONIVA12G15080, ONIVA01G48560, ONIVA05G16170, ONIVA03G28720, ONIVA03G34200, ONIVA02G08030, ONIVA03G29760, ONIVA03G20390, ONIVA10G19090, ONIVA06G09170, ONIVA08G18380, ONIVA07G14540,
ONIVA01G28330, ONIVA11G18210, ONIVA01G48890, ONIVA08G21660, ONIVA06G08640, ONIVA12G14080, ONIVA05G24970, ONIVA11G15250, ONIVA04G23840, ONIVA04G29840, ONIVA04G29930, ONIVA02G37630, ONIVA01G39340, ONIVA06G28800, ONIVA10G13540, ONIVA05G24610, ONIVA11G12820, ONIVA02G19590, EPlONIG00000001430, ONIVA01G45060, ONIVA06G03260, ONIVA10G01550, ONIVA08G18080, ONIVA04G08570, ONIVA04G26760,
ONIVA04G26390, ONIVA12G03740, ONIVA10G05650, ONIVA04G10420, ONIVA05G26690, ONIVA03G36040, ONIVA08G11370, ONIVA02G20060, ONIVA02G26550, ONIVA03G02380, EPlONIG00000000991, ONIVA08G10050, ONIVA02G02920, ONIVA06G24560, ONIVA02G35670, ONIVA02G17910, ONIVA11G16920, ONIVA02G27960, ONIVA05G02910, ONIVA05G23820, ONIVA03G08130, ONIVA08G16340, ONIVA11G02750, ONIVA06G12080, ONIVA06G01980,
ONIVA03G10030, ONIVA05G07550, ONIVA10G18030, ONIVA11G07380, ONIVA08G01310, ONIVA06G20520, ONIVA10G02070, ONIVA04G15020, ONIVA01G47990, ONIVA05G04750, ONIVA02G19970, ONIVA02G35330, ONIVA11G21710, ONIVA02G37590, ONIVA06G29800, ONIVA01G19880, ONIVA03G35000, ONIVA05G18900, ONIVA03G18070, ONIVA06G14140, ONIVA01G24770, ONIVA03G00990, ONIVA03G23030, ONIVA01G32680, ONIVA01G09290,
ONIVA02G40310, ONIVA07G26850, ONIVA06G13160, ONIVA12G11670, ONIVA06G12050, ONIVA09G18380, ONIVA06G01710, ONIVA08G15540, EPlONIG00000000496, ONIVA09G19120, EPlONIG00000000989, ONIVA04G15640, ONIVA04G13660, ONIVA02G40520, ONIVA11G14460, ONIVA01G34140, ONIVA02G07210, ONIVA12G08250, ONIVA12G13000, ONIVA08G03320, ONIVA02G16960, ONIVA02G34880, ONIVA09G11810, ONIVA01G14030, ONIVA05G05340,
ONIVA04G08300, ONIVA09G05330, ONIVA11G15880, ONIVA12G15540, ONIVA08G10610, ONIVA06G00700, ONIVA09G07640, ONIVA03G02150, ONIVA03G22660, EPlONIG00000000623, ONIVA10G17650, ONIVA07G12550, ONIVA03G27660, ONIVA07G18200, ONIVA10G16260, ONIVA10G11670, ONIVA07G23370, ONIVA04G11100, ONIVA03G30640, ONIVA05G11360, ONIVA06G25000, ONIVA06G00680, ONIVA04G27050, ONIVA04G03030, ONIVA12G02540,
ONIVA01G22450, ONIVA01G11710, ONIVA07G12920, EPlONIG00000001592, ONIVA06G05630, ONIVA01G04400, ONIVA03G00920, ONIVA06G08040, ONIVA02G14840, ONIVA06G07660, ONIVA06G03530, ONIVA10G21860, ONIVA02G13520, ONIVA03G39740, ONIVA04G24250, ONIVA03G23480, ONIVA01G30370, ONIVA06G15650, ONIVA02G28890, ONIVA10G12670, ONIVA12G02250, ONIVA01G50360, ONIVA02G41010, ONIVA05G01490, ONIVA09G17350,
ONIVA01G03600, ONIVA03G38600, ONIVA06G10070, ONIVA11G00410, EPlONIG00000001781, ONIVA01G16740, ONIVA12G11610, ONIVA12G16810, ONIVA11G15070, ONIVA01G20660, ONIVA07G11770, ONIVA05G29600, EPlONIG00000000669, ONIVA06G29370, ONIVA04G15500, ONIVA01G27250, ONIVA04G04280, ONIVA12G17370, ONIVA04G11940, ONIVA06G17110, ONIVA07G03570, ONIVA10G00840, ONIVA03G02710, ONIVA02G15120, EPlONIG00000000199,
ONIVA06G21340, ONIVA08G01180, ONIVA03G28870, ONIVA07G21540, ONIVA02G03960, ONIVA06G24040, ONIVA08G25540, ONIVA02G31940, ONIVA09G01240, ONIVA06G10510, ONIVA04G28810, ONIVA06G00090, ONIVA07G01460, ONIVA05G30010, ONIVA05G09920, ONIVA01G39990, ONIVA03G38120, ONIVA06G04330, ONIVA11G13650, ONIVA12G18450, ONIVA03G19850, ONIVA01G51600, ONIVA07G01910, ONIVA10G06300, ONIVA02G35920,
ONIVA12G12320, ONIVA01G06430, ONIVA06G02870, ONIVA10G08100, ONIVA07G08080, ONIVA06G31230, ONIVA11G04130, ONIVA04G29600, ONIVA07G06030, ONIVA08G02920, ONIVA10G14510, ONIVA03G32450, ONIVA05G00390, ONIVA11G07310, ONIVA05G11260, ONIVA02G39050, ONIVA07G20120, ONIVA03G07750, ONIVA09G14740, ONIVA08G13640, ONIVA01G44730, ONIVA01G35070, ONIVA09G16520, ONIVA12G03200, ONIVA06G00270,
ONIVA09G17960, ONIVA03G01130, ONIVA01G01720, EPlONIG00000001759, ONIVA02G35510, ONIVA03G18450, ONIVA01G08900, ONIVA05G13120, ONIVA02G27310, ONIVA03G39120, EPlONIG00000001050, EPlONIG00000001444, ONIVA10G19830, ONIVA03G03260, ONIVA03G25850, ONIVA03G13470, EPlONIG00000000650, ONIVA05G01330, ONIVA02G12660, ONIVA02G05310, ONIVA01G04590, ONIVA06G00460, ONIVA04G29150, ONIVA05G21760, ONIVA04G05370,
ONIVA01G44410, ONIVA12G18650, EPlONIG00000000337, ONIVA02G06300, ONIVA10G00450, EPlONIG00000001330, ONIVA02G35440, ONIVA06G30720, ONIVA01G13360, ONIVA10G08900, ONIVA11G01650, ONIVA05G08930, ONIVA11G22700, ONIVA12G02330, ONIVA01G51880, ONIVA01G23950, ONIVA01G49600, ONIVA08G00740, ONIVA08G18680, ONIVA03G25790, ONIVA08G17620, ONIVA09G00970, ONIVA04G04930, ONIVA10G10800, ONIVA03G33140,
ONIVA07G24020, ONIVA02G37770, EPlONIG00000000780, ONIVA05G03590, ONIVA10G12210, ONIVA09G08090, ONIVA01G45130, ONIVA01G07370, ONIVA05G27330, ONIVA03G38270, ONIVA02G37480, ONIVA04G00290, ONIVA09G04670, ONIVA01G07620, ONIVA07G17760, ONIVA10G09470, ONIVA02G17460, EPlONIG00000001308, EPlONIG00000001525, ONIVA03G34380, ONIVA07G02000, ONIVA09G08260, ONIVA03G44040, ONIVA11G09610, ONIVA01G51120,
ONIVA03G35020, ONIVA08G26930, ONIVA07G25400, ONIVA03G04980, ONIVA06G21590, ONIVA04G27300, ONIVA07G22060, ONIVA06G20390, ONIVA02G38000, ONIVA06G16780, ONIVA09G12640, ONIVA06G06520, ONIVA06G30940, ONIVA08G09480, ONIVA02G34250, ONIVA05G01300, ONIVA01G28080, ONIVA02G08270, ONIVA01G23580, ONIVA01G51000, ONIVA01G05060, ONIVA02G02720, ONIVA04G24180, ONIVA12G13200, ONIVA07G27090,
ONIVA05G05250, ONIVA02G26070, ONIVA04G26410, ONIVA12G08750, ONIVA12G09970, ONIVA01G35440, ONIVA09G13670, ONIVA01G10800, ONIVA05G15180, ONIVA11G08390, ONIVA04G20550, ONIVA04G21430, ONIVA02G08930, ONIVA01G04620, ONIVA02G33830, ONIVA07G08800, ONIVA03G10700, ONIVA05G07840, ONIVA04G19340, ONIVA04G27660, ONIVA12G15020, ONIVA04G14910, ONIVA12G00370, ONIVA06G29700, ONIVA09G04440,
ONIVA04G24480, ONIVA04G21610, ONIVA11G15630, ONIVA07G09690, ONIVA01G51970, ONIVA06G05740, ONIVA01G46800, ONIVA09G06250, ONIVA02G01180, ONIVA11G06980, ONIVA05G02350, ONIVA08G19050, ONIVA01G48380, ONIVA01G10830, ONIVA03G18890, ONIVA02G25950, ONIVA06G18990, ONIVA03G35600, ONIVA11G23090, ONIVA11G11880, ONIVA05G29610, ONIVA06G27550, ONIVA01G22980, ONIVA07G27170, ONIVA02G31710,
ONIVA02G00170, ONIVA12G13590, ONIVA03G34240, ONIVA09G00450, ONIVA03G28140, ONIVA01G44290, ONIVA12G08810, ONIVA10G21080, ONIVA03G16070, ONIVA03G28380, EPlONIG00000001778, ONIVA02G24870, ONIVA11G10130, ONIVA04G00800, ONIVA03G07460, ONIVA04G22920, ONIVA04G09450, ONIVA11G08430, EPlONIG00000001872, ONIVA07G10120, ONIVA04G08480, ONIVA01G51340, ONIVA01G37070, ONIVA01G38570, ONIVA06G28190,
ONIVA04G02670, ONIVA12G18440, ONIVA01G40260, ONIVA03G12380, ONIVA08G24960, ONIVA08G03590, ONIVA03G17140, ONIVA10G15010, ONIVA12G17920, ONIVA04G05580, EPlONIG00000001512, ONIVA02G27400, EPlONIG00000001119, ONIVA02G10710, ONIVA01G09880, ONIVA02G20750, ONIVA03G19090, ONIVA11G21030, EPlONIG00000000540, ONIVA04G18510, ONIVA02G21550, ONIVA07G03920, ONIVA11G17420, ONIVA08G09730, ONIVA12G04300,
ONIVA12G04180, ONIVA03G11200, ONIVA01G14410, ONIVA06G07370, ONIVA11G04510, ONIVA02G32280, ONIVA09G17100, ONIVA03G41490, EPlONIG00000000888, ONIVA06G00140, ONIVA02G39480, ONIVA05G01810, ONIVA11G13770, ONIVA01G34830, ONIVA01G48660, ONIVA02G26560, ONIVA10G13140, ONIVA09G15190, ONIVA01G33430, ONIVA06G11990, ONIVA02G11710, ONIVA05G24880, ONIVA05G22070, ONIVA04G01310, ONIVA07G02930,
ONIVA02G20630, ONIVA05G06060, ONIVA01G21230, EPlONIG00000001833, ONIVA11G09540, ONIVA02G04030, ONIVA05G24260, ONIVA04G26230, ONIVA09G06240, ONIVA07G26240, ONIVA03G31340, ONIVA02G40280, ONIVA10G00560, ONIVA10G14840, ONIVA01G46500, ONIVA08G19340, ONIVA09G04350, ONIVA02G13050, ONIVA02G19400, ONIVA06G20970, ONIVA03G18880, ONIVA10G15990, ONIVA08G24750, ONIVA03G43800, ONIVA02G00800,
ONIVA01G13950, ONIVA07G17250, ONIVA04G00430, ONIVA02G31040, ONIVA08G10070, ONIVA07G24830, ONIVA01G06730, ONIVA12G07600, ONIVA01G08960, ONIVA03G01370, ONIVA03G39480, ONIVA06G06700, ONIVA05G15800, ONIVA05G20520, ONIVA01G27830, ONIVA05G22440, ONIVA08G21680, ONIVA02G40030, ONIVA01G28600, ONIVA02G17250, ONIVA05G11500, ONIVA04G10340, ONIVA08G03010, ONIVA07G06080, ONIVA04G10970,
ONIVA04G07140, ONIVA04G13290, ONIVA02G33850, ONIVA03G19690, ONIVA05G25150, ONIVA08G20290, ONIVA05G07850, ONIVA01G30320, ONIVA08G12060, ONIVA06G05820, ONIVA06G12140, EPlONIG00000001780, ONIVA01G17320, ONIVA06G23790, ONIVA10G02670, ONIVA02G08040, ONIVA05G04080, ONIVA07G13350, ONIVA05G23110, ONIVA05G07510, ONIVA10G05080, ONIVA12G13510, EPlONIG00000001573, ONIVA02G06770, ONIVA09G20130,
ONIVA01G24320, ONIVA03G27990, ONIVA01G30190, ONIVA11G03850, ONIVA12G14480, ONIVA11G03520, ONIVA02G03380, ONIVA07G22100, ONIVA04G18070, ONIVA02G31590, ONIVA11G17260, ONIVA02G15660, ONIVA04G29950, ONIVA12G12230, ONIVA12G14090, ONIVA01G41650, ONIVA04G07190, ONIVA08G07550, EPlONIG00000001756, ONIVA08G03970, ONIVA08G14800, ONIVA02G37520, EPlONIG00000001051, ONIVA08G07480, ONIVA05G20680,
ONIVA11G10590, ONIVA08G07420, ONIVA07G26360, ONIVA08G17230, ONIVA02G28650, ONIVA02G01230, ONIVA12G03270, ONIVA01G19250, ONIVA10G09960, ONIVA04G03920, ONIVA01G31750, ONIVA06G26390, ONIVA08G22550, ONIVA07G06930, ONIVA03G18410, ONIVA03G05380, ONIVA12G16880, ONIVA11G12770, ONIVA10G02040, ONIVA08G23850, ONIVA05G21940, ONIVA09G05160, ONIVA12G07500, ONIVA04G20520, ONIVA07G25650,
ONIVA06G09650, ONIVA01G08450, ONIVA04G12120, ONIVA01G22730, ONIVA03G30060, ONIVA03G29640, ONIVA09G05010, ONIVA06G13690, ONIVA04G00350, ONIVA12G06870, ONIVA01G30520, ONIVA01G35680, ONIVA09G13760, ONIVA01G51580, ONIVA11G06940, ONIVA06G15230, ONIVA11G10880, ONIVA08G22340, ONIVA11G15320, ONIVA03G02500, ONIVA05G13830, ONIVA03G43160, ONIVA04G02990, ONIVA05G28630, ONIVA01G03110,
ONIVA02G40670, ONIVA08G20070, ONIVA07G01980, ONIVA08G08450, ONIVA03G06970, ONIVA09G20650, ONIVA03G29360, ONIVA03G34820, ONIVA04G15620, ONIVA08G05950, ONIVA02G02000, ONIVA09G13740, ONIVA09G05230, ONIVA07G21380, EPlONIG00000001957, ONIVA05G13450, ONIVA07G18490, ONIVA11G01850, ONIVA01G49330, ONIVA06G15440, ONIVA01G22200, ONIVA07G14510, ONIVA01G43810, ONIVA12G18160, ONIVA09G13330,
ONIVA05G20770, ONIVA08G08840, ONIVA02G06790, ONIVA12G12650, ONIVA03G26270, ONIVA06G11430, ONIVA10G05910, ONIVA06G01390, ONIVA06G02100, ONIVA11G04480, ONIVA02G03810, EPlONIG00000001091, ONIVA11G03120, ONIVA07G14070, ONIVA07G11280, ONIVA07G01290, ONIVA01G16900, ONIVA06G10180, ONIVA09G05220, ONIVA08G10040, ONIVA10G05740, ONIVA11G01180, ONIVA09G07840, ONIVA03G39020, EPlONIG00000000024,
ONIVA08G26360, ONIVA01G15930, ONIVA01G03860, ONIVA09G10350, ONIVA05G09520, ONIVA01G28300, ONIVA07G23330, ONIVA09G04040, ONIVA09G04460, ONIVA04G20880, EPlONIG00000000522, ONIVA01G04050, ONIVA03G21820, ONIVA02G26200, ONIVA02G37510, ONIVA01G39280, ONIVA05G27300, ONIVA10G18870, ONIVA02G40060, ONIVA12G00360, ONIVA11G08960, ONIVA12G03230, ONIVA02G22990, ONIVA01G27010, ONIVA11G14020,
ONIVA09G19490, EPlONIG00000001882, ONIVA01G50180, ONIVA04G23000, ONIVA01G12340, ONIVA04G29390, ONIVA03G20920, ONIVA05G16850, ONIVA10G04750, ONIVA11G22740, ONIVA06G01870, ONIVA03G16280, EPlONIG00000000386, ONIVA06G16210, ONIVA03G31030, EPlONIG00000000742, ONIVA08G04910, EPlONIG00000000789, ONIVA04G25240, ONIVA11G12260, ONIVA04G06770, ONIVA11G20300, ONIVA09G10560, ONIVA09G02320, ONIVA10G07860,
ONIVA02G13470, ONIVA12G12910, ONIVA08G03550, ONIVA03G33240, ONIVA11G08850, ONIVA04G12890, ONIVA07G12870, ONIVA10G10710, ONIVA11G08620, ONIVA03G07670, ONIVA06G03430, ONIVA02G28640, ONIVA05G11370, ONIVA04G11230, ONIVA12G07410, ONIVA01G18850, ONIVA11G09640, ONIVA04G08160, EPlONIG00000001254, ONIVA11G16080, ONIVA11G22960, ONIVA02G22920, ONIVA09G20180, ONIVA12G06480, ONIVA03G31210,
ONIVA06G10150, ONIVA09G14270, ONIVA02G25850, ONIVA03G05210, ONIVA01G23150, ONIVA03G40120, ONIVA01G21830, ONIVA03G30070, ONIVA05G19650, ONIVA02G40700, ONIVA01G42200, ONIVA04G04640, ONIVA12G04230, ONIVA02G28950, ONIVA02G40470, ONIVA08G21860, ONIVA03G42040, ONIVA08G03200, ONIVA03G26970, ONIVA01G25310, EPlONIG00000001818, ONIVA11G15960, ONIVA05G24190, ONIVA11G13810, ONIVA02G11380,
ONIVA02G30350, ONIVA10G14090, ONIVA12G03650, ONIVA01G01600
